A KEGG organism pathway
Organism: Novosphingobium pentaromativorans (Prokaryotes > Bacteria > Alphaproteobacteria > Novosphingobium)
Projected from a reference pathway through KEGG orthologs, so not all of it need apply to this organism.

## Interactions and regulation (reference wiring, genes placed by orthology)
JI59_02490 [iscS] activates JI59_12485 [TST].
JI59_09395 [moaD]/JI59_19225 [moaD] binds JI59_13440 [moeB].
JI59_09395 [moaD]/JI59_19225 [moaD] activates JI59_09390 [MOCS2B].
JI59_02490 [iscS] activates JI59_13440 [moeB].

## Genes
JI59_02490: aminotransferase [K04487; EC 2.8.1.7]
JI59_12485: 3-mercaptopyruvate sulfurtransferase [K01011; EC 2.8.1.1, 2.8.1.2]
JI59_11345: thiouridylase [K00566; EC 2.8.1.13]
JI59_09390: molybdopterin converting factor [K03635; EC 2.8.1.12]
JI59_09400: molybdenum cofactor biosynthesis protein A [K03639; EC 4.1.99.22]
JI59_09395: thiamine biosynthesis protein ThiS [K03636]
JI59_19225: hypothetical protein [K03636]
JI59_13440: molybdopterin biosynthesis protein MoeB [K21029; EC 2.7.7.80]
moaC (JI59_03055): molybdenum cofactor biosynthesis protein MoaC [K03637; EC 4.6.1.17]
JI59_01505: molybdopterin biosynthesis protein B [K03638; EC 2.7.7.75]
JI59_11940: bifunctional sulfur carrier protein/thiazole synthase [K03154]

Name of this pathway: Sulfur relay system - Novosphingobium pentaromativorans
KEGG pathway npn04122
Class: Genetic Information Processing > Folding, sorting and degradation
